One subsystem of AGORA2 Actinobacillus pleuropneumoniae serovar 9 str CVJ13261, a genome-scale metabolic model of Actinobacillus pleuropneumoniae serovar 9 str CVJ13261, version 2.01: 182 reactions and 45 genes (part 1 of 2).

1. Alkyl Acylglycerol Phosphoethanolamine Transferase
   1-alkyl 2-acylglycerol + CDP-ethanolamine(1-) + proton => 1-alkyl 2-acylglycerol 3-phosphoethanolamine + CMP + Water  (cytosol)
   Genes: mraY [WP_005595609.1] or APPSER9_RS00145

2. 14-methyl-hexa-decanoyl-ACP[acyl-carrier-protein] transferase, EC 2.3.1.180
   14-methyl-hexa-decanoyl-ACP + Coenzyme A <=> acyl carrier protein + fa12coa,Anteiso-C17:0 CoA Anteisoheptadecanoyl-CoA  (cytosol)
   Genes: fabD [WP_005599804.1] or APPSER9_RS10520

3. 2-methylbutanoyl-CoA[acyl-carrier-protein] transferase, EC 2.3.1.180
   2-methylbutanoyl-CoA(4-) + acyl carrier protein <=> 2-methylbutanoyl-ACP,2-methylbutyryl-ACP + Coenzyme A  (cytosol)
   Genes: APPSER9_RS10520 or fabD [WP_005599804.1]

4. 12-methyl-tetra-decanoyl-ACP[acyl-carrier-protein] transferase, EC 2.3.1.180
   12-methyl-tetra-decanoyl-ACP + Coenzyme A <=> acyl carrier protein + fa4coa,Anteiso-C15:0 CoA Anteisopentadecanoyl-CoA  (cytosol)
   Genes: APPSER9_RS10520 or fabD [WP_005599804.1]

5. 2-methylpropionyl-CoA[acyl-carrier-protein] transferase, EC 2.3.1.180
   acyl carrier protein + isobutyryl-CoA(4-) <=> 2-methylpropionyl-ACP,isobutyryl-ACP + Coenzyme A  (cytosol)
   Genes: APPSER9_RS10520 or fabD [WP_005599804.1]

6. 14-methyl-pentadecanoyl-ACP[acyl-carrier-protein] transferase, EC 2.3.1.180
   14-methyl-pentadecanoyl-ACP + Coenzyme A <=> acyl carrier protein + fa6coa,Iso-C16:0 CoA Isohexadecanoyl-CoA  (cytosol)
   Genes: APPSER9_RS10520 or fabD [WP_005599804.1]

7. 15-methyl-hexa-decanoyl-ACP[acyl-carrier-protein] transferase, EC 2.3.1.180
   15-methyl-hexa-decanoyl-ACP + Coenzyme A <=> acyl carrier protein + fa11coa, Iso-C17:0 CoA Isoheptadecanoyl-CoA  (cytosol)
   Genes: fabD [WP_005599804.1] or APPSER9_RS10520

8. 13-methyl-tetra-decanoyl-ACP[acyl-carrier-protein] transferase, EC 2.3.1.180
   13-methyl-tetra-decanoyl-ACP + Coenzyme A <=> acyl carrier protein + fa3coa,Iso-C15:0 CoA Isopentadecanoyl-CoA  (cytosol)
   Genes: APPSER9_RS10520 or fabD [WP_005599804.1]

9. 12-methyl-tridecanoyl-ACP[acyl-carrier-protein] transferase, EC 2.3.1.180
   12-methyl-tridecanoyl-ACP + Coenzyme A <=> acyl carrier protein + fa1coa,Iso-C14:0 CoA Isotetradecanoyl-CoA  (cytosol)
   Genes: fabD [WP_005599804.1] or APPSER9_RS10520

10. 3-methylbutanoyl-CoA[acyl-carrier-protein] transferase, EC 2.3.1.180
   acyl carrier protein + Isovaleryl-CoA <=> 3-methylbutanoyl-ACP,isovaleryl-ACP + Coenzyme A  (cytosol)
   Genes: APPSER9_RS10520 or fabD [WP_005599804.1]

11. hexadecanoyl-ACP[acyl-carrier-protein] transferase, EC 2.3.1.180
   Coenzyme A + Palmitoyl-ACP (n-C16:0ACP) <=> acyl carrier protein + Palmitoyl-CoA (n-C16:0CoA)  (cytosol)
   Genes: fabD [WP_005599804.1] or APPSER9_RS10520

12. stearyl-ACP[acyl-carrier-protein] transferase, EC 2.3.1.180
   Coenzyme A + Octadecanoyl-ACP (n-C18:0ACP) <=> acyl carrier protein + Stearoyl-CoA (n-C18:0CoA)  (cytosol)
   Genes: APPSER9_RS10520 or fabD [WP_005599804.1]

13. tetradecanoyl-ACP[acyl-carrier-protein] transferase, EC 2.3.1.180
   Coenzyme A + Myristoyl-ACP (n-C14:0ACP) <=> acyl carrier protein + Tetradecanoyl-CoA (n-C14:0CoA)  (cytosol)
   Genes: APPSER9_RS10520 or fabD [WP_005599804.1]

14. myristoyl-1-acylglycerol-3-phosphate O-acyltransferase, EC 2.3.1.51
   1-tetradecanoyl-sn-glycerol 3-phosphate + Tetradecanoyl-CoA (n-C14:0CoA) => Coenzyme A + 1,2-ditetradecanoyl-sn-glycerol 3-phosphate  (cytosol)
   Genes: DRF63_RS08135 [WP_005598728.1] or APPSER9_RS07930

15. CDP-diacylglycerol synthetase (n-C14:0), EC 2.7.7.41
   CTP + proton + 1,2-ditetradecanoyl-sn-glycerol 3-phosphate => CDP-1,2-ditetradecanoylglycerol + Diphosphate  (cytosol)
   Genes: APPSER9_RS02145 or DRF63_RS02210 [WP_005596459.1]

16. Phosphatidylglycerol synthase (n-C14:0), EC 2.7.8.5
   CDP-1,2-ditetradecanoylglycerol + Glycerol 3-phosphate => CMP + proton + Phosphatidylglycerophosphate (ditetradecanoyl, n-C14:0)  (cytosol)
   Genes: APPSER9_RS01440 or pgsA [WP_005618995.1]

17. phosphatidylglycerol phosphate phosphatase (n-C14:0), EC 3.1.3.27
   Water + Phosphatidylglycerophosphate (ditetradecanoyl, n-C14:0) => Phosphatidylglycerol (ditetradecanoyl, n-C14:0) + hydrogenphosphate  (cytosol)
   Genes: (APPSER9_RS01090 or DRF63_RS01050 [WP_005595983.1]) or APPSER9_RS02165

18. Phosphatidylserine syntase (n-C14:0), EC 2.7.8.8
   CDP-1,2-ditetradecanoylglycerol + L-serine => CMP + proton + phosphatidylserine (ditetradecanoyl, n-C14:0)  (cytosol)
   Genes: APPSER9_RS00285

19. Phosphatidylserine decarboxylase (n-C14:0), EC 4.1.1.65
   proton + phosphatidylserine (ditetradecanoyl, n-C14:0) => Carbon dioxide + phosphatidylethanolamine (ditetradecanoyl, n-C14:0)  (cytosol)
   Genes: asd [WP_005599901.1] or APPSER9_RS10825

20. stearoyl-1-acylglycerol-3-phosphate O-acyltransferase, EC 2.3.1.51
   1-octadecanoyl-sn-glycerol 3-phosphate + Stearoyl-CoA (n-C18:0CoA) => Coenzyme A + 1,2-dioctadecanoyl-sn-glycerol 3-phosphate  (cytosol)
   Genes: APPSER9_RS07930 or DRF63_RS08135 [WP_005598728.1]

21. CDP-diacylglycerol synthetase (n-C18:0), EC 2.7.7.41
   CTP + proton + 1,2-dioctadecanoyl-sn-glycerol 3-phosphate => CDP-1,2-dioctadecanoylglycerol + Diphosphate  (cytosol)
   Genes: APPSER9_RS02145 or DRF63_RS02210 [WP_005596459.1]

22. Phosphatidylglycerol synthase (n-C18:0), EC 2.7.8.5
   CDP-1,2-dioctadecanoylglycerol + Glycerol 3-phosphate => CMP + proton + Phosphatidylglycerophosphate (dioctadecanoyl, n-C18:0)  (cytosol)
   Genes: pgsA [WP_005618995.1] or APPSER9_RS01440

23. phosphatidylglycerol phosphate phosphatase (n-C18:0), EC 3.1.3.27
   Water + Phosphatidylglycerophosphate (dioctadecanoyl, n-C18:0) => Phosphatidylglycerol (dioctadecanoyl, n-C18:0) + hydrogenphosphate  (cytosol)
   Genes: (DRF63_RS01050 [WP_005595983.1] or APPSER9_RS01090) or APPSER9_RS02165

24. stearoyl-cardiolipin synthase, EC 2.7.8.-
   2 Phosphatidylglycerol (dioctadecanoyl, n-C18:0) <=> cardiolipin (tetraoctadecanoyl, n-C18:0) + Glycerol  (cytosol)

25. anteisoheptadecanoyl-cardiolipin synthase, EC 2.7.8.-
   2 Phosphatidylglycerol (14-methyl-hexadecanoyl, anteiso-C17) <=> cardiolipin (14-methyl-hexadecanoyl, anteiso-C17) + Glycerol  (cytosol)

26. isoheptadecanoyl-cardiolipin synthase, EC 2.7.8.-
   2 Phosphatidylglycerol (15-methyl-hexadecanoyl, iso-C17) <=> cardiolipin (15-methyl-hexadecanoyl, iso-C17) + Glycerol  (cytosol)

27. Glycerol Kinase, EC 2.7.1.30
   ATP + Glycerol => ADP + Glycerol 3-phosphate + proton  (cytosol)
   Genes: glpK [WP_005596375.1] or APPSER9_RS01945

28. glycerol-3-phosphate acyltransferase (C12:0), EC 2.3.1.15
   Dodecanoyl-ACP (n-C12:0ACP) + Glycerol 3-phosphate => 1-acyl-sn-glycerol 3-phosphate(2-) + acyl carrier protein  (cytosol)
   Genes: (plsY [WP_005598446.1] or APPSER9_RS05985) or (APPSER9_RS07230 and APPSER9_RS07470)

29. 1-tetradecanoyl-sn-glycerol 3-phosphate O-acyltransferase (n-C12:0), EC 2.3.1.51
   1-acyl-sn-glycerol 3-phosphate(2-) + Dodecanoyl-ACP (n-C12:0ACP) => acyl carrier protein + 1,2-didodecanoyl-sn-glycerol 3-phosphate  (cytosol)
   Genes: APPSER9_RS07930 or DRF63_RS08135 [WP_005598728.1]

30. CDP-diacylglycerol synthetase (n-C12:0), EC 2.7.7.41
   CTP + proton + 1,2-didodecanoyl-sn-glycerol 3-phosphate => CDP-1,2-didodecanoylglycerol + Diphosphate  (cytosol)
   Genes: DRF63_RS02210 [WP_005596459.1] or APPSER9_RS02145

31. Phosphatidylglycerol synthase (n-C12:0), EC 2.7.8.5
   CDP-1,2-didodecanoylglycerol + Glycerol 3-phosphate => CMP + proton + Phosphatidylglycerophosphate (didodecanoyl, n-C12:0)  (cytosol)
   Genes: APPSER9_RS01440 or pgsA [WP_005618995.1]

32. phosphatidylglycerol phosphate phosphatase (n-C14:0), EC 3.1.3.27
   Water + Phosphatidylglycerophosphate (didodecanoyl, n-C12:0) => Phosphatidylglycerol (didodecanoyl, n-C12:0) + hydrogenphosphate  (cytosol)
   Genes: (DRF63_RS01050 [WP_005595983.1] or APPSER9_RS01090) or APPSER9_RS02165

33. Phosphatidylserine syntase (n-C12:0), EC 2.7.8.8
   CDP-1,2-didodecanoylglycerol + L-serine => CMP + proton + phosphatidylserine (didodecanoyl, n-C12:0)  (cytosol)
   Genes: APPSER9_RS00285

34. Phosphatidylserine decarboxylase (n-C12:0), EC 4.1.1.65
   proton + phosphatidylserine (didodecanoyl, n-C12:0) => Carbon dioxide + phosphatidylethanolamine (didodecanoyl, n-C12:0)  (cytosol)
   Genes: asd [WP_005599901.1] or APPSER9_RS10825

35. Lysophospholipase L1 (2-acylglycerophosphotidate, n-C12:0), EC 3.1.1.5
   1-acyl-sn-glycerol 3-phosphate(2-) + Water => laurate + Glycerol 3-phosphate + proton  (cytosol)
   Genes: APPSER9_RS05800 or APPSER9_RS05795

36. glycerol-3-phosphate acyltransferase (C14:0), EC 2.3.1.15
   Glycerol 3-phosphate + Myristoyl-ACP (n-C14:0ACP) => 1-tetradecanoyl-sn-glycerol 3-phosphate + acyl carrier protein  (cytosol)
   Genes: (plsY [WP_005598446.1] or APPSER9_RS05985) or (APPSER9_RS07230 and APPSER9_RS07470)

37. 1-tetradecanoyl-sn-glycerol 3-phosphate O-acyltransferase (n-C14:0), EC 2.3.1.51
   1-tetradecanoyl-sn-glycerol 3-phosphate + Myristoyl-ACP (n-C14:0ACP) => acyl carrier protein + 1,2-ditetradecanoyl-sn-glycerol 3-phosphate  (cytosol)
   Genes: DRF63_RS08135 [WP_005598728.1] or APPSER9_RS07930

38. Lysophospholipase L1 (2-acylglycerophosphotidate, n-C14:0), EC 3.1.1.5
   1-tetradecanoyl-sn-glycerol 3-phosphate + Water => Glycerol 3-phosphate + proton + tetradecanoate (n-C14:0)  (cytosol)
   Genes: APPSER9_RS05800 or APPSER9_RS05795

39. glycerol-3-phosphate acyltransferase (C14:1), EC 2.3.1.15
   Glycerol 3-phosphate + cis-tetradec-7-enoyl-[acyl-carrier protein] (n-C14:1) => 1-tetradec-7-enoyl-sn-glycerol 3-phosphate + acyl carrier protein  (cytosol)
   Genes: (plsY [WP_005598446.1] or APPSER9_RS05985) or (APPSER9_RS07230 and APPSER9_RS07470)

40. 1-tetradec-7-enoyl-sn-glycerol 3-phosphate O-acyltransferase (n-C14:1), EC 2.3.1.51
   1-tetradec-7-enoyl-sn-glycerol 3-phosphate + cis-tetradec-7-enoyl-[acyl-carrier protein] (n-C14:1) => acyl carrier protein + 1,2-ditetradec-7-enoyl-sn-glycerol 3-phosphate  (cytosol)
   Genes: DRF63_RS08135 [WP_005598728.1] or APPSER9_RS07930

41. CDP-diacylglycerol synthetase (n-C14:1), EC 2.7.7.41
   CTP + proton + 1,2-ditetradec-7-enoyl-sn-glycerol 3-phosphate => CDP-1,2-ditetradec-7-enoylglycerol + Diphosphate  (cytosol)
   Genes: DRF63_RS02210 [WP_005596459.1] or APPSER9_RS02145

42. Phosphatidylglycerol synthase (n-C14:1), EC 2.7.8.5
   CDP-1,2-ditetradec-7-enoylglycerol + Glycerol 3-phosphate => CMP + proton + Phosphatidylglycerophosphate (ditetradec-7-enoyl, n-C14:1)  (cytosol)
   Genes: APPSER9_RS01440 or pgsA [WP_005618995.1]

43. phosphatidylglycerol phosphate phosphatase (n-C14:1), EC 3.1.3.27
   Water + Phosphatidylglycerophosphate (ditetradec-7-enoyl, n-C14:1) => Phosphatidylglycerol (ditetradec-7-enoyl, n-C14:1) + hydrogenphosphate  (cytosol)
   Genes: (APPSER9_RS01090 or DRF63_RS01050 [WP_005595983.1]) or APPSER9_RS02165

44. Phosphatidylserine syntase (n-C14:1), EC 2.7.8.8
   CDP-1,2-ditetradec-7-enoylglycerol + L-serine => CMP + proton + phosphatidylserine (ditetradec-7-enoyl, n-C14:1)  (cytosol)
   Genes: APPSER9_RS00285

45. Phosphatidylserine decarboxylase (n-C14:1), EC 4.1.1.65
   proton + phosphatidylserine (ditetradec-7-enoyl, n-C14:1) => Carbon dioxide + phosphatidylethanolamine (ditetradec-7-enoyl, n-C14:1)  (cytosol)
   Genes: APPSER9_RS10825 or asd [WP_005599901.1]

46. Lysophospholipase L1 (2-acylglycerophosphotidate, n-C14:1), EC 3.1.1.5
   1-tetradec-7-enoyl-sn-glycerol 3-phosphate + Water => Glycerol 3-phosphate + proton + tetradecenoate (n-C14:1)  (cytosol)
   Genes: APPSER9_RS05800 or APPSER9_RS05795

47. glycerol-3-phosphate acyltransferase (C16:0), EC 2.3.1.15
   Glycerol 3-phosphate + Palmitoyl-ACP (n-C16:0ACP) => 1-hexadecanoyl-sn-glycerol 3-phosphate + acyl carrier protein  (cytosol)
   Genes: (APPSER9_RS05985 or plsY [WP_005598446.1]) or (APPSER9_RS07470 and APPSER9_RS07230)

48. palmitoyl-1-acylglycerol-3-phosphate O-acyltransferase, EC 2.3.1.51
   1-hexadecanoyl-sn-glycerol 3-phosphate + Palmitoyl-CoA (n-C16:0CoA) => Coenzyme A + 1,2-dihexadecanoyl-sn-glycerol 3-phosphate  (cytosol)
   Genes: DRF63_RS08135 [WP_005598728.1] or APPSER9_RS07930

49. CDP-diacylglycerol synthetase (n-C16:0), EC 2.7.7.41
   CTP + proton + 1,2-dihexadecanoyl-sn-glycerol 3-phosphate => CDP-1,2-dihexadecanoylglycerol + Diphosphate  (cytosol)
   Genes: APPSER9_RS02145 or DRF63_RS02210 [WP_005596459.1]

50. Phosphatidylglycerol synthase (n-C16:0), EC 2.7.8.5
   CDP-1,2-dihexadecanoylglycerol + Glycerol 3-phosphate => CMP + proton + Phosphatidylglycerophosphate (dihexadecanoyl, n-C16:0)  (cytosol)
   Genes: pgsA [WP_005618995.1] or APPSER9_RS01440

51. phosphatidylglycerol phosphate phosphatase (n-C16:0), EC 3.1.3.27
   Water + Phosphatidylglycerophosphate (dihexadecanoyl, n-C16:0) => Phosphatidylglycerol (dihexadecanoyl, n-C16:0) + hydrogenphosphate  (cytosol)
   Genes: (DRF63_RS01050 [WP_005595983.1] or APPSER9_RS01090) or APPSER9_RS02165

52. Phosphatidylserine syntase (n-C16:0), EC 2.7.8.8
   CDP-1,2-dihexadecanoylglycerol + L-serine => CMP + proton + phosphatidylserine (dihexadecanoyl, n-C16:0)  (cytosol)
   Genes: APPSER9_RS00285

53. Phosphatidylserine decarboxylase (n-C16:0), EC 4.1.1.65
   proton + phosphatidylserine (dihexadecanoyl, n-C16:0) => Carbon dioxide + phosphatidylethanolamine (dihexadecanoyl, n-C16:0)  (cytosol)
   Genes: APPSER9_RS10825 or asd [WP_005599901.1]

54. 1-hexadecanoyl-sn-glycerol 3-phosphate O-acyltransferase (n-C16:0), EC 2.3.1.51
   1-hexadecanoyl-sn-glycerol 3-phosphate + Palmitoyl-ACP (n-C16:0ACP) => acyl carrier protein + 1,2-dihexadecanoyl-sn-glycerol 3-phosphate  (cytosol)
   Genes: APPSER9_RS07930 or DRF63_RS08135 [WP_005598728.1]

55. Lysophospholipase L1 (2-acylglycerophosphotidate, n-C16:0), EC 3.1.1.5
   1-hexadecanoyl-sn-glycerol 3-phosphate + Water => Glycerol 3-phosphate + proton + Hexadecanoate (n-C16:0)  (cytosol)
   Genes: APPSER9_RS05800 or APPSER9_RS05795

56. glycerol-3-phosphate acyltransferase (C16:1), EC 2.3.1.15
   Glycerol 3-phosphate + cis-hexadec-9-enoyl-[acyl-carrier protein] (n-C16:1) => 1-hexadec-9-enoyl-sn-glycerol 3-phosphate + acyl carrier protein  (cytosol)
   Genes: (APPSER9_RS05985 or plsY [WP_005598446.1]) or (APPSER9_RS07230 and APPSER9_RS07470)

57. 1-hexadec-7-enoyl-sn-glycerol 3-phosphate O-acyltransferase (n-C16:1), EC 2.3.1.51
   1-hexadec-9-enoyl-sn-glycerol 3-phosphate + cis-hexadec-9-enoyl-[acyl-carrier protein] (n-C16:1) => acyl carrier protein + 1,2-dihexadec-9-enoyl-sn-glycerol 3-phosphate  (cytosol)
   Genes: DRF63_RS08135 [WP_005598728.1] or APPSER9_RS07930

58. CDP-diacylglycerol synthetase (n-C16:1), EC 2.7.7.41
   CTP + proton + 1,2-dihexadec-9-enoyl-sn-glycerol 3-phosphate => CDP-1,2-dihexadec-9-enoylglycerol + Diphosphate  (cytosol)
   Genes: DRF63_RS02210 [WP_005596459.1] or APPSER9_RS02145

59. Phosphatidylglycerol synthase (n-C16:1), EC 2.7.8.5
   CDP-1,2-dihexadec-9-enoylglycerol + Glycerol 3-phosphate => CMP + proton + Phosphatidylglycerophosphate (dihexadec-9-enoyl, n-C16:1)  (cytosol)
   Genes: pgsA [WP_005618995.1] or APPSER9_RS01440

60. phosphatidylglycerol phosphate phosphatase (n-C16:1), EC 3.1.3.27
   Water + Phosphatidylglycerophosphate (dihexadec-9-enoyl, n-C16:1) => Phosphatidylglycerol (dihexadec-9-enoyl, n-C16:1) + hydrogenphosphate  (cytosol)
   Genes: (DRF63_RS01050 [WP_005595983.1] or APPSER9_RS01090) or APPSER9_RS02165

61. Phosphatidylserine syntase (n-C16:1), EC 2.7.8.8
   CDP-1,2-dihexadec-9-enoylglycerol + L-serine => CMP + proton + phosphatidylserine (dihexadec-9-enoyl, n-C16:1)  (cytosol)
   Genes: APPSER9_RS00285

62. Phosphatidylserine decarboxylase (n-C16:1), EC 4.1.1.65
   proton + phosphatidylserine (dihexadec-9-enoyl, n-C16:1) => Carbon dioxide + phosphatidylethanolamine (dihexadec-9enoyl, n-C16:1)  (cytosol)
   Genes: asd [WP_005599901.1] or APPSER9_RS10825

63. Lysophospholipase L1 (2-acylglycerophosphotidate, n-C16:1), EC 3.1.1.5
   1-hexadec-9-enoyl-sn-glycerol 3-phosphate + Water => Glycerol 3-phosphate + proton + Hexadecenoate (n-C16:1)  (cytosol)
   Genes: APPSER9_RS05795 or APPSER9_RS05800

64. glycerol-3-phosphate acyltransferase (C18:0), EC 2.3.1.15
   Glycerol 3-phosphate + Octadecanoyl-ACP (n-C18:0ACP) => 1-octadecanoyl-sn-glycerol 3-phosphate + acyl carrier protein  (cytosol)
   Genes: (plsY [WP_005598446.1] or APPSER9_RS05985) or (APPSER9_RS07230 and APPSER9_RS07470)

65. 1-octadecanoyl-sn-glycerol 3-phosphate O-acyltransferase (n-C18:0), EC 2.3.1.51
   1-octadecanoyl-sn-glycerol 3-phosphate + Octadecanoyl-ACP (n-C18:0ACP) => acyl carrier protein + 1,2-dioctadecanoyl-sn-glycerol 3-phosphate  (cytosol)
   Genes: APPSER9_RS07930 or DRF63_RS08135 [WP_005598728.1]

66. Lysophospholipase L1 (2-acylglycerophosphotidate, n-C18:0), EC 3.1.1.5
   1-octadecanoyl-sn-glycerol 3-phosphate + Water => Glycerol 3-phosphate + proton + octadecanoate (n-C18:0)  (cytosol)
   Genes: APPSER9_RS05795 or APPSER9_RS05800

67. glycerol-3-phosphate acyltransferase (C18:1), EC 2.3.1.15
   Glycerol 3-phosphate + cis-octadec-11-enoyl-[acyl-carrier protein] (n-C18:1) => 1-octadec-11-enoyl-sn-glycerol 3-phosphate + acyl carrier protein  (cytosol)
   Genes: (APPSER9_RS05985 or plsY [WP_005598446.1]) or (APPSER9_RS07230 and APPSER9_RS07470)

68. 1-octadec-7-enoyl-sn-glycerol 3-phosphate O-acyltransferase (n-C18:1), EC 2.3.1.51
   1-octadec-11-enoyl-sn-glycerol 3-phosphate + cis-octadec-11-enoyl-[acyl-carrier protein] (n-C18:1) => acyl carrier protein + 1,2-dioctadec-11-enoyl-sn-glycerol 3-phosphate  (cytosol)
   Genes: DRF63_RS08135 [WP_005598728.1] or APPSER9_RS07930

69. CDP-diacylglycerol synthetase (n-C18:1), EC 2.7.7.41
   CTP + proton + 1,2-dioctadec-11-enoyl-sn-glycerol 3-phosphate => CDP-1,2-dioctadec-11-enoylglycerol + Diphosphate  (cytosol)
   Genes: APPSER9_RS02145 or DRF63_RS02210 [WP_005596459.1]

70. Phosphatidylglycerol synthase (n-C18:1), EC 2.7.8.5
   CDP-1,2-dioctadec-11-enoylglycerol + Glycerol 3-phosphate => CMP + proton + Phosphatidylglycerophosphate (dioctadec-11-enoyl, n-C18:1)  (cytosol)
   Genes: APPSER9_RS01440 or pgsA [WP_005618995.1]

71. phosphatidylglycerol phosphate phosphatase (n-C18:1), EC 3.1.3.27
   Water + Phosphatidylglycerophosphate (dioctadec-11-enoyl, n-C18:1) => Phosphatidylglycerol (dioctadec-11-enoyl, n-C18:1) + hydrogenphosphate  (cytosol)
   Genes: (APPSER9_RS01090 or DRF63_RS01050 [WP_005595983.1]) or APPSER9_RS02165

72. Phosphatidylserine syntase (n-C18:1), EC 2.7.8.8
   CDP-1,2-dioctadec-11-enoylglycerol + L-serine => CMP + proton + phosphatidylserine (dioctadec-11-enoyl, n-C18:1)  (cytosol)
   Genes: APPSER9_RS00285

73. Phosphatidylserine decarboxylase (n-C18:1), EC 4.1.1.65
   proton + phosphatidylserine (dioctadec-11-enoyl, n-C18:1) => Carbon dioxide + phosphatidylethanolamine (dioctadec-11-enoyl, n-C18:1)  (cytosol)
   Genes: asd [WP_005599901.1] or APPSER9_RS10825

74. Lysophospholipase L1 (2-acylglycerophosphotidate, n-C18:1), EC 3.1.1.5
   1-octadec-11-enoyl-sn-glycerol 3-phosphate + Water => Glycerol 3-phosphate + proton + octadecenoate (n-C18:1)  (cytosol)
   Genes: APPSER9_RS05800 or APPSER9_RS05795

75. anteisopentadecanoyl-glycerol-3-phosphate O-acyltransferase, EC 2.3.1.15
   fa4coa,Anteiso-C15:0 CoA Anteisopentadecanoyl-CoA + Glycerol 3-phosphate + proton => 1-anteisopentadecanoyl-sn-glycerol 3-phosphate (12-methyl-tetradecanoyl, anteiso-C15) + Coenzyme A  (cytosol)
   Genes: (APPSER9_RS05985 or plsY [WP_005598446.1]) or (APPSER9_RS07230 and APPSER9_RS07470)

76. anteisopentadecanoyl-1-acylglycerol-3-phosphate O-acyltransferase, EC 2.3.1.51
   1-anteisopentadecanoyl-sn-glycerol 3-phosphate (12-methyl-tetradecanoyl, anteiso-C15) + fa4coa,Anteiso-C15:0 CoA Anteisopentadecanoyl-CoA => Coenzyme A + proton + 1,2-dianteisopentadecanoyl-sn-glycerol 3-phosphate (12-methyl-tetradecanoyl, anteiso-C15)  (cytosol)
   Genes: DRF63_RS08135 [WP_005598728.1] or APPSER9_RS07930

77. anteisopentadecanoyl-phosphatidate cytidylyltransferase, EC 2.7.7.41
   CTP + proton + 1,2-dianteisopentadecanoyl-sn-glycerol 3-phosphate (12-methyl-tetradecanoyl, anteiso-C15) => CDP-1,2-dianteisopentadecanoylglycerol (12-methyl-tetradecanoyl, anteiso-C15) + Diphosphate  (cytosol)
   Genes: APPSER9_RS02145 or DRF63_RS02210 [WP_005596459.1]

78. anteisopentadecanoyl-CDPdiacylglycerolsn-glycerol-3-phosphate 3-phosphatidyltransferase, EC 2.7.8.5
   CDP-1,2-dianteisopentadecanoylglycerol (12-methyl-tetradecanoyl, anteiso-C15) + Glycerol 3-phosphate => CMP + proton + Phosphatidylglycerophosphate (12-methyl-tetradecanoyl, anteiso-C15)  (cytosol)
   Genes: APPSER9_RS01440 or pgsA [WP_005618995.1]

79. anteisopentadecanoyl-Phosphatidylglycerophosphate phosphohydrolase, EC 3.1.3.27
   Water + Phosphatidylglycerophosphate (12-methyl-tetradecanoyl, anteiso-C15) => Phosphatidylglycerol (12-methyl-tetradecanoyl, anteiso-C15) + hydrogenphosphate  (cytosol)
   Genes: (APPSER9_RS01090 or DRF63_RS01050 [WP_005595983.1]) or APPSER9_RS02165

80. anteisopentadecanoyl-CDPdiacylglycerol-serine O-phosphatidyltransferase, EC 2.7.8.8
   CDP-1,2-dianteisopentadecanoylglycerol (12-methyl-tetradecanoyl, anteiso-C15) + L-serine => CMP + proton + Phosphatidylserine (12-methyl-tetradecanoyl, anteiso-C15)  (cytosol)
   Genes: APPSER9_RS00285

81. anteisopentadecanoyl-phosphatidylserine decarboxylase, EC 4.1.1.65
   proton + Phosphatidylserine (12-methyl-tetradecanoyl, anteiso-C15) => Carbon dioxide + Phosphatidylethanolamine (12-methyl-tetradecanoyl, anteiso-C15)  (cytosol)
   Genes: APPSER9_RS10825 or asd [WP_005599901.1]

82. anteisoheptadecanoyl-glycerol-3-phosphate O-acyltransferase, EC 2.3.1.15
   fa12coa,Anteiso-C17:0 CoA Anteisoheptadecanoyl-CoA + Glycerol 3-phosphate => 1-anteisoheptadecanoyl-sn-glycerol 3-phosphate (14-methyl-hexadecanoyl, anteiso-C17) + Coenzyme A  (cytosol)
   Genes: (plsY [WP_005598446.1] or APPSER9_RS05985) or (APPSER9_RS07470 and APPSER9_RS07230)

83. anteisoheptadecanoyl-1-acylglycerol-3-phosphate O-acyltransferase, EC 2.3.1.51
   1-anteisoheptadecanoyl-sn-glycerol 3-phosphate (14-methyl-hexadecanoyl, anteiso-C17) + fa12coa,Anteiso-C17:0 CoA Anteisoheptadecanoyl-CoA => Coenzyme A + 1,2-dianteisoheptadecanoyl-sn-glycerol 3-phosphate (14-methyl-hexadecanoyl, anteiso-C17)  (cytosol)
   Genes: DRF63_RS08135 [WP_005598728.1] or APPSER9_RS07930

84. anteisoheptadecanoyl-phosphatidate cytidylyltransferase, EC 2.7.7.41
   CTP + proton + 1,2-dianteisoheptadecanoyl-sn-glycerol 3-phosphate (14-methyl-hexadecanoyl, anteiso-C17) => CDP-1,2-dianteisoheptadecanoylglycerol (14-methyl-hexadecanoyl, anteiso-C17) + Diphosphate  (cytosol)
   Genes: DRF63_RS02210 [WP_005596459.1] or APPSER9_RS02145

85. anteisoheptadecanoyl-CDPdiacylglycerolsn-glycerol-3-phosphate 3-phosphatidyltransferase, EC 2.7.8.5
   CDP-1,2-dianteisoheptadecanoylglycerol (14-methyl-hexadecanoyl, anteiso-C17) + Glycerol 3-phosphate => CMP + proton + Phosphatidylglycerophosphate (14-methyl-hexadecanoyl, anteiso-C17)  (cytosol)
   Genes: pgsA [WP_005618995.1] or APPSER9_RS01440

86. anteisoheptadecanoyl-Phosphatidylglycerophosphate phosphohydrolase, EC 3.1.3.27
   Water + Phosphatidylglycerophosphate (14-methyl-hexadecanoyl, anteiso-C17) => Phosphatidylglycerol (14-methyl-hexadecanoyl, anteiso-C17) + hydrogenphosphate  (cytosol)
   Genes: (DRF63_RS01050 [WP_005595983.1] or APPSER9_RS01090) or APPSER9_RS02165

87. anteisoheptadecanoyl-CDPdiacylglycerol-serine O-phosphatidyltransferase, EC 2.7.8.8
   CDP-1,2-dianteisoheptadecanoylglycerol (14-methyl-hexadecanoyl, anteiso-C17) + L-serine => CMP + proton + Phosphatidylserine (14-methyl-hexadecanoyl, anteiso-C17)  (cytosol)
   Genes: APPSER9_RS00285

88. anteisoheptadecanoyl-phosphatidylserine decarboxylase, EC 4.1.1.65
   proton + Phosphatidylserine (14-methyl-hexadecanoyl, anteiso-C17) => Carbon dioxide + Phosphatidylethanolamine (14-methyl-hexadecanoyl, anteiso-C17)  (cytosol)
   Genes: asd [WP_005599901.1] or APPSER9_RS10825

89. isotetradecanoyl-glycerol-3-phosphate O-acyltransferase, EC 2.3.1.15
   Glycerol 3-phosphate + proton + fa1coa,Iso-C14:0 CoA Isotetradecanoyl-CoA => 1-isotetradecanoyl-sn-glycerol 3-phosphate (12-methyl-tridecanoyl, iso-C14) + Coenzyme A  (cytosol)
   Genes: (APPSER9_RS05985 or plsY [WP_005598446.1]) or (APPSER9_RS07470 and APPSER9_RS07230)

90. isotetradecanoyl-1-acylglycerol-3-phosphate O-acyltransferase, EC 2.3.1.51
   1-isotetradecanoyl-sn-glycerol 3-phosphate (12-methyl-tridecanoyl, iso-C14) + fa1coa,Iso-C14:0 CoA Isotetradecanoyl-CoA => Coenzyme A + proton + 1,2-diisotetradecanoyl-sn-glycerol 3-phosphate (12-methyl-tridecanoyl, iso-C14)  (cytosol)
   Genes: DRF63_RS08135 [WP_005598728.1] or APPSER9_RS07930

91. isotetradecanoyl-phosphatidate cytidylyltransferase, EC 2.7.7.41
   CTP + proton + 1,2-diisotetradecanoyl-sn-glycerol 3-phosphate (12-methyl-tridecanoyl, iso-C14) => CDP-1,2-diisotetradecanoylglycerol (12-methyl-tridecanoyl, iso-C14) + Diphosphate  (cytosol)
   Genes: APPSER9_RS02145 or DRF63_RS02210 [WP_005596459.1]

Subsystem: Glycerophospholipid metabolism